A KEGG organism pathway
Organism: Saccoglossus kowalevskii (acorn worm) (Eukaryotes > Animals > other Deuterostomes > Hemichordates)
Genes are placed on KEGG's reference pathway by orthology. The organism may not use every step.

Reaction sequence 1 (genes listed for only part of it):
Step 1: L-Lysine => N6-(L-1,3-Dicarboxypropyl)-L-lysine. N6-(L-1,3-Dicarboxypropyl)-L-lysine + NADP+ + H2O <=> L-Lysine + 2-Oxoglutarate + NADPH + H+ (R00716, EC 1.5.1.8). Catalysed by alpha-aminoadipic semialdehyde synthase: 100367386, 102804295.
Step 2: N6-(L-1,3-Dicarboxypropyl)-L-lysine <=> L-2-Aminoadipate 6-semialdehyde. N6-(L-1,3-Dicarboxypropyl)-L-lysine + NAD+ + H2O <=> L-Glutamate + L-2-Aminoadipate 6-semialdehyde + NADH + H+ (R02313, EC 1.5.1.9). Catalysed by alpha-aminoadipic semialdehyde synthase: 100367386, 102804295.
Step 3: L-2-Aminoadipate 6-semialdehyde => L-2-Aminoadipate. L-2-Aminoadipate 6-semialdehyde + NAD+ + H2O <=> L-2-Aminoadipate + NADH + H+ (R03102, EC 1.2.1.31). Catalysed by aldehyde dehydrogenase family 7 member A1: 100370075. Alternatively: L-2-Aminoadipate 6-semialdehyde + NADP+ + H2O <=> L-2-Aminoadipate + NADPH + H+ (R03103, EC 1.2.1.31). Catalysed by aldehyde dehydrogenase family 7 member A1: 100370075.
Step 4: L-2-Aminoadipate <=> 2-Oxoadipate. Reaction R01939. No gene is listed for this step.
Step 5: 2-Oxoadipate + Enzyme N6-(lipoyl)lysine => [Dihydrolipoyllysine-residue succinyltransferase] S-glutaryldihydrolipoyllysine. 2-Oxoadipate + Enzyme N6-(lipoyl)lysine <=> [Dihydrolipoyllysine-residue succinyltransferase] S-glutaryldihydrolipoyllysine + CO2 (R01940, EC 1.2.4.-). Catalysed by 2-oxoadipate dehydrogenase E1 component: 102808810. Alternatively: 2-Oxoadipate + Thiamin diphosphate <=> 4-Carboxy-1-hydroxybutyryl-ThPP + CO2 (R13166, EC 1.2.4.-). Catalysed by 2-oxoadipate dehydrogenase E1 component: 102808810. Then: 4-Carboxy-1-hydroxybutyryl-ThPP + Enzyme N6-(lipoyl)lysine <=> [Dihydrolipoyllysine-residue succinyltransferase] S-glutaryldihydrolipoyllysine + Thiamin diphosphate (R13167, EC 1.2.4.-). Catalysed by 2-oxoadipate dehydrogenase E1 component: 102808810.
Step 6: [Dihydrolipoyllysine-residue succinyltransferase] S-glutaryldihydrolipoyllysine => Glutaryl-CoA. Glutaryl-CoA + Enzyme N6-(dihydrolipoyl)lysine <=> CoA + [Dihydrolipoyllysine-residue succinyltransferase] S-glutaryldihydrolipoyllysine (R02571, EC 2.3.1.61). Catalysed by 2-oxoglutarate dehydrogenase E2 component (dihydrolipoamide succinyltransferase): 100375886.
Alternative to steps 5-6: 2-Oxoadipate => Glutaryl-CoA. 2-Oxoadipate + CoA + NAD+ <=> Glutaryl-CoA + CO2 + NADH + H+ (R01933, EC 1.2.1.-). Catalysed by dihydrolipoyl dehydrogenase: 100375492; 2-oxoglutarate dehydrogenase E2 component (dihydrolipoamide succinyltransferase): 100375886; 2-oxoadipate dehydrogenase E1 component: 102808810.
Step 7: New starting compound: Enzyme N6-(dihydrolipoyl)lysine => Enzyme N6-(lipoyl)lysine. Enzyme N6-(dihydrolipoyl)lysine + NAD+ <=> Enzyme N6-(lipoyl)lysine + NADH + H+ (R07618, EC 1.8.1.4). Catalysed by dihydrolipoyl dehydrogenase: 100375492.
Step 8: From the product of step 6: Glutaryl-CoA => Crotonoyl-CoA. Glutaryl-CoA + Electron-transferring flavoprotein <=> Crotonoyl-CoA + Reduced electron-transferring flavoprotein + CO2 (R02488, EC 1.3.8.6). Catalysed by glutaryl-CoA dehydrogenase: 100373412.
Step 9: Crotonoyl-CoA => (S)-3-Hydroxybutanoyl-CoA. (S)-3-Hydroxybutanoyl-CoA <=> Crotonoyl-CoA + H2O (R03026, EC 4.2.1.17). Catalysed by enoyl-CoA hydratase: 100377615; enoyl-CoA hydratase / long-chain 3-hydroxyacyl-CoA dehydrogenase: HADHA (100369576).
Step 10: (S)-3-Hydroxybutanoyl-CoA <=> Acetoacetyl-CoA. (S)-3-Hydroxybutanoyl-CoA + NAD+ <=> Acetoacetyl-CoA + NADH + H+ (R01975, EC 1.1.1.35). Catalysed by 3-hydroxyacyl-CoA dehydrogenase: 100374558, 102802639.

Further reactions:
Acetoacetyl-CoA => Acetyl-CoA. 2 Acetyl-CoA <=> CoA + Acetoacetyl-CoA (R00238, EC 2.3.1.9). Catalysed by acetyl-CoA C-acetyltransferase: 100367710, 100375420.
L-Pipecolate => (S)-2,3,4,5-Tetrahydropyridine-2-carboxylate. L-Pipecolate + Oxygen <=> (S)-2,3,4,5-Tetrahydropyridine-2-carboxylate + Hydrogen peroxide (R02204, EC 1.5.3.7). Catalysed by sarcosine oxidase / L-pipecolate oxidase: 100377713.
Procollagen 5-hydroxy-L-lysine => 5-(D-Galactosyloxy)-L-lysine-procollagen. UDP-alpha-D-galactose + Procollagen 5-hydroxy-L-lysine <=> UDP + 5-(D-Galactosyloxy)-L-lysine-procollagen (R03380, EC 2.4.1.50). Catalysed by collagen beta-1,O-galactosyltransferase: 100378316.
L-Hydroxylysine => 5-Phosphooxy-L-lysine. GTP + L-Hydroxylysine <=> GDP + 5-Phosphooxy-L-lysine (R03378, EC 2.7.1.81). Catalysed by hydroxylysine kinase: 100370444, 100370558, 100378277, 102806377, 102807082, 102807546.
Protein lysine => Protein N6-methyl-L-lysine. Protein lysine + S-Adenosyl-L-methionine <=> Protein N6-methyl-L-lysine + S-Adenosyl-L-homocysteine (R03875, EC 2.1.1.354, 2.1.1.355, 2.1.1.357, 2.1.1.359, 2.1.1.360, 2.1.1.361, 2.1.1.367, 2.1.1.60). Catalysed by [histone H3]-lysine9 N-methyltransferase (ecotropic virus integration site 1 protein): 100375728; [histone H3]-lysine4 N-trimethyltransferase ASH1L: 100373611; [histone H3]-lysine4 N-trimethyltransferase MLL3: 100369475; [histone H3]-lysine9 N-trimethyltransferase SUV39H: 100378315; [histone H3]-lysine4 N-trimethyltransferase SETD1: 100366765; [histone H3]-lysine36 N-trimethyltransferase: 100369661; [histone H3]-lysine4/36 N-trimethyltransferase SMYD: 102801290; [histone H3]-lysine79 N-trimethyltransferase: 100366496; [histone H4]-lysine20 N-methyltransferase SETD8: 100367079; [histone H3]-lysine9 N-trimethyltransferase PRDM2: 100375162; [histone H3]-lysine36 N-dimethyltransferase SETMAR: 100372202; calmodulin-lysine N-methyltransferase: 102801922; [histone H4]-lysine20 N-methyltransferase PRDM6: 100313707; [histone H3]-lysine4 N-trimethyltransferase PRDM7/9: 102801141.
Protein N6-methyl-L-lysine => Protein N6,N6-dimethyl-L-lysine. S-Adenosyl-L-methionine + Protein N6-methyl-L-lysine <=> S-Adenosyl-L-homocysteine + Protein N6,N6-dimethyl-L-lysine (R04866, EC 2.1.1.354, 2.1.1.355, 2.1.1.357, 2.1.1.359, 2.1.1.360, 2.1.1.362, 2.1.1.60). Catalysed by [histone H3]-lysine4 N-trimethyltransferase ASH1L: 100373611; [histone H3]-lysine4 N-trimethyltransferase MLL3: 100369475; [histone H3]-lysine9 N-trimethyltransferase SUV39H: 100378315; [histone H3]-lysine4 N-trimethyltransferase SETD1: 100366765; [histone H3]-lysine36 N-trimethyltransferase: 100369661; [histone H3]-lysine4/36 N-trimethyltransferase SMYD: 102801290; [histone H3]-lysine79 N-trimethyltransferase: 100366496; [histone H4]-N-methyl-L-lysine20 N-methyltransferase: 100372808; [histone H3]-lysine9 N-trimethyltransferase PRDM2: 100375162; [histone H3]-lysine36 N-dimethyltransferase SETMAR: 100372202; calmodulin-lysine N-methyltransferase: 102801922; [histone H3]-lysine4 N-trimethyltransferase PRDM7/9: 102801141.
Protein N6,N6-dimethyl-L-lysine => Protein N6,N6,N6-trimethyl-L-lysine. S-Adenosyl-L-methionine + Protein N6,N6-dimethyl-L-lysine <=> S-Adenosyl-L-homocysteine + Protein N6,N6,N6-trimethyl-L-lysine (R04867, EC 2.1.1.354, 2.1.1.355, 2.1.1.359, 2.1.1.360, 2.1.1.366, 2.1.1.60). Catalysed by [histone H3]-lysine4 N-trimethyltransferase ASH1L: 100373611; [histone H3]-lysine4 N-trimethyltransferase MLL3: 100369475; [histone H3]-lysine9 N-trimethyltransferase SUV39H: 100378315; [histone H3]-N6,N6-dimethyl-lysine9 N-methyltransferase: 100372058; [histone H3]-lysine4 N-trimethyltransferase SETD1: 100366765; [histone H3]-lysine36 N-trimethyltransferase: 100369661; [histone H3]-lysine4/36 N-trimethyltransferase SMYD: 102801290; [histone H3]-lysine79 N-trimethyltransferase: 100366496; [histone H3]-lysine9 N-trimethyltransferase PRDM2: 100375162; calmodulin-lysine N-methyltransferase: 102801922; [histone H3]-lysine4 N-trimethyltransferase PRDM7/9: 102801141.
N6,N6,N6-Trimethyl-L-lysine => (3S)-3-Hydroxy-N6,N6,N6-trimethyl-L-lysine. N6,N6,N6-Trimethyl-L-lysine + 2-Oxoglutarate + Oxygen <=> (3S)-3-Hydroxy-N6,N6,N6-trimethyl-L-lysine + Succinate + CO2 (R03451, EC 1.14.11.8). Catalysed by trimethyllysine dioxygenase: 100375730.
4-Trimethylammoniobutanal => 4-Trimethylammoniobutanoate. 4-Trimethylammoniobutanal + NAD+ + H2O <=> 4-Trimethylammoniobutanoate + NADH + H+ (R03283, EC 1.2.1.3, 1.2.1.47). Catalysed by aldehyde dehydrogenase (NAD+): 100367555, 100373465, 100375876, 100377174; aldehyde dehydrogenase family 9 member A1: 100373270; aldehyde dehydrogenase family 7 member A1: 100370075.
4-Trimethylammoniobutanoate => Carnitine. 4-Trimethylammoniobutanoate + 2-Oxoglutarate + Oxygen <=> Carnitine + Succinate + CO2 (R02397, EC 1.14.11.1). Catalysed by gamma-butyrobetaine dioxygenase: 100369969, 100370368, 100372811, 100373291, 100375284, 100375436.

Compounds on the reference map, across all species:
Acetyl-CoA; 2-Oxoglutarate; Glycine; Succinate; L-Lysine; Thiamin diphosphate; Butanoyl-CoA; Acetoacetate; 2-Oxoadipate; Acetoacetyl-CoA; L-Pipecolate; 5-Aminopentanoate; N6-(L-1,3-Dicarboxypropyl)-L-lysine; (S)-2,3,4,5-Tetrahydropyridine-2-carboxylate; Carnitine; Glutarate; Glutaryl-CoA; D-Lysine; Crotonoyl-CoA; L-2-Aminoadipate; 5-Aminopentanamide; (R)-2-Hydroxyglutarate; (3S)-3,6-Diaminohexanoate; (S)-3-Hydroxybutanoyl-CoA; 4-Trimethylammoniobutanal; 4-Trimethylammoniobutanoate; (3S,5S)-3,5-Diaminohexanoate; Procollagen 5-hydroxy-L-lysine; (3S)-3-Hydroxy-N6,N6,N6-trimethyl-L-lysine; Cadaverine; Protein lysine; N6-Acetyl-L-lysine; 5-Acetamidopentanoate; (S)-2-Hydroxyglutarate; 6-Amino-2-oxohexanoate; 5-Oxopentanoate; 5-Phosphooxy-L-lysine; (S)-5-Amino-3-oxohexanoic acid; N6,N6,N6-Trimethyl-L-lysine; D-Lysopine; L-2-Aminoadipate 6-semialdehyde; Delta1-Piperideine-2-carboxylate; 5-(D-Galactosyloxy)-L-lysine-procollagen; (2R,5S)-2,5-Diaminohexanoate; L-3-Aminobutyryl-CoA; Protein N6-methyl-L-lysine; Protein N6,N6-dimethyl-L-lysine; Protein N6,N6,N6-trimethyl-L-lysine; 6-Acetamido-2-oxohexanoate; 2-Amino-5-oxohexanoate; [Dihydrolipoyllysine-residue succinyltransferase] S-glutaryldihydrolipoyllysine; 5-Aminopentanal; Enzyme N6-(lipoyl)lysine; Enzyme N6-(dihydrolipoyl)lysine; L-Hydroxylysine; 4-Carboxy-1-hydroxybutyryl-ThPP

This pathway is Lysine degradation - Saccoglossus kowalevskii (acorn worm).
KEGG pathway sko00310
Class: Metabolism > Amino acid metabolism

Related pathways:
Citrate cycle (TCA cycle); Biotin metabolism
